One carbon pool by folate - Bacillus caldolyticus
KEGG pathway bcal00670
Organism: Bacillus caldolyticus (Prokaryotes > Bacteria > Bacilli > Geobacillus)
Genes are placed on KEGG's reference pathway by orthology. The organism may not use every step.
Class: Metabolism > Metabolism of cofactors and vitamins

C1-unit interconversion, prokaryotes (module M00140, partly present)
Step 1: Tetrahydrofolate <=> 5,10-Methylenetetrahydrofolate. 5,10-Methylenetetrahydrofolate + Glycine + H2O <=> Tetrahydrofolate + L-Serine (R00945, EC 2.1.2.1). Catalysed by glycine hydroxymethyltransferase: CWI35_11195.
Step 2: 5,10-Methylenetetrahydrofolate <=> 5,10-Methenyltetrahydrofolate. 5,10-Methylenetetrahydrofolate + NADP+ <=> 5,10-Methenyltetrahydrofolate + NADPH (R01220, EC 1.5.1.5). Catalysed by methylenetetrahydrofolate dehydrogenase (NADP+) / methenyltetrahydrofolate cyclohydrolase: CWI35_16435.
Step 3: 5,10-Methenyltetrahydrofolate <=> 10-Formyltetrahydrofolate. 5,10-Methenyltetrahydrofolate + H2O <=> 10-Formyltetrahydrofolate + H+ (R01655, EC 3.5.4.9). Catalysed by methylenetetrahydrofolate dehydrogenase (NADP+) / methenyltetrahydrofolate cyclohydrolase: CWI35_16435.
Step 4: 10-Formyltetrahydrofolate <=> Tetrahydrofolate. Reaction R00943. No gene is listed for this step.

Further reactions
* 5-Methyltetrahydrofolate <=> Tetrahydrofolate. 5-Methyltetrahydrofolate + L-Homocysteine <=> Tetrahydrofolate + L-Methionine (R00946, EC 2.1.1.13). Catalysed by 5-methyltetrahydrofolate--homocysteine methyltransferase: metH (CWI35_06570); methionine synthase / methylenetetrahydrofolate reductase (NADH): CWI35_06565.
* Tetrahydrofolate <=> 5,10-Methylenetetrahydrofolate. [Protein]-S8-aminomethyldihydrolipoyllysine + Tetrahydrofolate <=> Dihydrolipoylprotein + 5,10-Methylenetetrahydrofolate + Ammonia (R04125, EC 2.1.2.10). Catalysed by glycine cleavage system T protein (aminomethyltransferase): gcvT (CWI35_16270).
* 5,10-Methylenetetrahydrofolate <=> Dihydrofolate. dUMP + 5,10-Methylenetetrahydrofolate <=> Dihydrofolate + dTMP (R02101, EC 2.1.1.45). Catalysed by thymidylate synthase: CWI35_01305.
* Dihydrofolate <=> Tetrahydrofolate. Tetrahydrofolate + NAD+ <=> Dihydrofolate + NADH + H+ (R00936, EC 1.5.1.3). Catalysed by dihydrofolate reductase: CWI35_01310.
* Dihydrofolate <=> Tetrahydrofolate. Tetrahydrofolate + NADP+ <=> Dihydrofolate + NADPH + H+ (R00939, EC 1.5.1.3). Catalysed by dihydrofolate reductase: CWI35_01310.
* 5,10-Methylenetetrahydrofolate => 5-Methyltetrahydrofolate. 5-Methyltetrahydrofolate + NAD+ <=> 5,10-Methylenetetrahydrofolate + NADH + H+ (R07168, EC 1.5.1.54). Catalysed by methionine synthase / methylenetetrahydrofolate reductase (NADH): CWI35_06565.
* 5,10-Methenyltetrahydrofolate => Folinic acid. Folinic acid <=> 5,10-Methenyltetrahydrofolate + H2O (R02300, EC 2.1.2.10). Catalysed by glycine cleavage system T protein (aminomethyltransferase): gcvT.
* Folinic acid => 5,10-Methenyltetrahydrofolate. ATP + Folinic acid + H+ <=> ADP + Orthophosphate + 5,10-Methenyltetrahydrofolate (R02301, EC 6.3.3.2). Catalysed by 5-formyltetrahydrofolate cyclo-ligase: CWI35_16150.
* 5,10-Methenyltetrahydrofolate => Tetrahydrofolate. 5'-Phosphoribosylglycinamide + 5,10-Methenyltetrahydrofolate + H2O <=> 5'-Phosphoribosyl-N-formylglycinamide + Tetrahydrofolate (R04326, EC 2.1.2.2). Catalysed by phosphoribosylglycinamide formyltransferase 1: CWI35_08885.
* 10-Formyltetrahydrofolate => Tetrahydrofolate. 10-Formyltetrahydrofolate + H2O <=> Formate + Tetrahydrofolate (R00944, EC 3.5.1.10). Catalysed by formyltetrahydrofolate deformylase: purU (CWI35_01570).
* 10-Formyltetrahydrofolate => Tetrahydrofolate. L-Methionyl-tRNA + 10-Formyltetrahydrofolate <=> Tetrahydrofolate + N-Formylmethionyl-tRNA (R03940, EC 2.1.2.9). Catalysed by methionyl-tRNA formyltransferase: fmt (CWI35_04405).
* 10-Formyltetrahydrofolate <=> Tetrahydrofolate. 10-Formyltetrahydrofolate + 5'-Phosphoribosylglycinamide <=> Tetrahydrofolate + 5'-Phosphoribosyl-N-formylglycinamide (R04325, EC 2.1.2.2). Catalysed by phosphoribosylglycinamide formyltransferase 1: CWI35_08885.
* 10-Formyltetrahydrofolate <=> Tetrahydrofolate. 10-Formyltetrahydrofolate + 1-(5'-Phosphoribosyl)-5-amino-4-imidazolecarboxamide <=> Tetrahydrofolate + 1-(5'-Phosphoribosyl)-5-formamido-4-imidazolecarboxamide (R04560, EC 2.1.2.3). Catalysed by phosphoribosylaminoimidazolecarboxamide formyltransferase / IMP cyclohydrolase: purH (CWI35_08880).
* Folate => Tetrahydrofolate. Tetrahydrofolate + 2 NAD+ <=> Folate + 2 NADH + 2 H+ (R00937, EC 1.5.1.3). Catalysed by dihydrofolate reductase: CWI35_01310.
* Folate => Tetrahydrofolate. Tetrahydrofolate + 2 NADP+ <=> Folate + 2 NADPH + 2 H+ (R00940, EC 1.5.1.3). Catalysed by dihydrofolate reductase: CWI35_01310.
* Folate <=> Dihydrofolate. Dihydrofolate + NAD+ <=> Folate + NADH + H+ (R02235, EC 1.5.1.3). Catalysed by dihydrofolate reductase: CWI35_01310.
* Folate <=> Dihydrofolate. Dihydrofolate + NADP+ <=> Folate + NADPH + H+ (R02236, EC 1.5.1.3). Catalysed by dihydrofolate reductase: CWI35_01310.

Modules complete in this genome
* Tetrahydrofolate biosynthesis, GTP => THF (M00126)
* Glycine cleavage system (M00621)
